A KEGG organism pathway
Organism: Bartonella sp. 1-1C (Prokaryotes > Bacteria > Alphaproteobacteria > Bartonella)
Derived from the reference map by orthology, which does not show that the pathway is active here.

## Reaction sequence 1
(1) Pyruvate + Thiamin diphosphate => 2-(alpha-Hydroxyethyl)thiamine diphosphate. Pyruvate + Thiamin diphosphate <=> 2-(alpha-Hydroxyethyl)thiamine diphosphate + CO2 (R00014, EC 1.2.4.1). Catalysed by pyruvate dehydrogenase E1 component subunit alpha: B11Cv2_007530; pyruvate dehydrogenase E1 component subunit beta: B11Cv2_007520.
(2) 2-(alpha-Hydroxyethyl)thiamine diphosphate + Enzyme N6-(lipoyl)lysine <=> [Dihydrolipoyllysine-residue acetyltransferase] S-acetyldihydrolipoyllysine + Thiamin diphosphate (R03270, EC 1.2.4.1). Catalysed by pyruvate dehydrogenase E1 component subunit alpha: B11Cv2_007530; pyruvate dehydrogenase E1 component subunit beta: B11Cv2_007520.
(3) [Dihydrolipoyllysine-residue acetyltransferase] S-acetyldihydrolipoyllysine => Acetyl-CoA + Enzyme N6-(dihydrolipoyl)lysine. Acetyl-CoA + Enzyme N6-(dihydrolipoyl)lysine <=> CoA + [Dihydrolipoyllysine-residue acetyltransferase] S-acetyldihydrolipoyllysine (R02569, EC 2.3.1.12). Catalysed by pyruvate dehydrogenase E2 component (dihydrolipoyllysine-residue acetyltransferase): B11Cv2_007510.
Alternative to steps 1-3: Pyruvate => Acetyl-CoA. Pyruvate + CoA + NAD+ <=> Acetyl-CoA + CO2 + NADH + H+ (R00209, EC 1.2.1.104). Catalysed by pyruvate dehydrogenase E1 component subunit alpha: B11Cv2_007530; pyruvate dehydrogenase E1 component subunit beta: B11Cv2_007520; dihydrolipoyl dehydrogenase: B11Cv2_007500, B11Cv2_012870; pyruvate dehydrogenase E2 component (dihydrolipoyllysine-residue acetyltransferase): B11Cv2_007510.
(4) Enzyme N6-(dihydrolipoyl)lysine <=> Enzyme N6-(lipoyl)lysine. Enzyme N6-(dihydrolipoyl)lysine + NAD+ <=> Enzyme N6-(lipoyl)lysine + NADH + H+ (R07618, EC 1.8.1.4). Catalysed by dihydrolipoyl dehydrogenase: B11Cv2_007500, B11Cv2_012870.

## Reaction sequence 2
(1) Octanoyl-[acp] => [Lipoyl-carrier protein E2]-N6-octanoyl-L-lysine. Octanoyl-[acp] + Lipoyl-carrier protein E2 <=> [Lipoyl-carrier protein E2]-N6-octanoyl-L-lysine + Acyl-carrier protein (R12427, EC 2.3.1.181). Catalysed by lipoyl(octanoyl) transferase: B11Cv2_006430.
(2) [Lipoyl-carrier protein E2]-N6-octanoyl-L-lysine => Enzyme N6-(dihydrolipoyl)lysine. [Lipoyl-carrier protein E2]-N6-octanoyl-L-lysine + [Fe-S] cluster scaffold protein carrying a [4Fe-4S]2+ cluster + 2 S-Adenosyl-L-methionine + 2 Reduced [2Fe-2S] ferredoxin + 8 H+ <=> Enzyme N6-(dihydrolipoyl)lysine + [Fe-S] cluster scaffold protein + 2 Hydrogen sulfide + 4 Fe2+ + 2 L-Methionine + 2 5'-Deoxyadenosine + 2 Oxidized [2Fe-2S] ferredoxin (R12423, EC 2.8.1.8). Catalysed by lipoyl synthase: B11Cv2_007490.
(3) From the substrate of step 1: Octanoyl-[acp] => [Glycine cleavage system H]-N6-octanoyl-L-lysine. Octanoyl-[acp] + Glycine cleavage system H <=> [Glycine cleavage system H]-N6-octanoyl-L-lysine + Acyl-carrier protein (R12428, EC 2.3.1.181). Catalysed by lipoyl(octanoyl) transferase: B11Cv2_006430.
(4) [Glycine cleavage system H]-N6-octanoyl-L-lysine => Dihydrolipoylprotein. [Glycine cleavage system H]-N6-octanoyl-L-lysine + [Fe-S] cluster scaffold protein carrying a [4Fe-4S]2+ cluster + 2 S-Adenosyl-L-methionine + 2 Reduced [2Fe-2S] ferredoxin + 8 H+ <=> Dihydrolipoylprotein + [Fe-S] cluster scaffold protein + 2 Hydrogen sulfide + 4 Fe2+ + 2 L-Methionine + 2 5'-Deoxyadenosine + 2 Oxidized [2Fe-2S] ferredoxin (R12424, EC 2.8.1.8). Catalysed by lipoyl synthase: B11Cv2_007490.

## Reaction sequence 3
(1) Glycine + Lipoylprotein <=> [Protein]-S8-aminomethyldihydrolipoyllysine + CO2 (R03425, EC 1.4.4.2). Catalysed by glycine cleavage system P protein (glycine dehydrogenase): B11Cv2_008290.
(2) [Protein]-S8-aminomethyldihydrolipoyllysine + Tetrahydrofolate <=> Dihydrolipoylprotein + 5,10-Methylenetetrahydrofolate + Ammonia (R04125, EC 2.1.2.10). Catalysed by glycine cleavage system T protein (aminomethyltransferase): B11Cv2_008310.
(3) Dihydrolipoylprotein <=> Lipoylprotein. Dihydrolipoylprotein + NAD+ <=> Lipoylprotein + NADH + H+ (R03815, EC 1.8.1.4). Catalysed by dihydrolipoyl dehydrogenase: B11Cv2_007500, B11Cv2_012870.
(4) From the substrate of step 2: Glycine + Tetrahydrofolate => Ammonia + 5,10-Methylenetetrahydrofolate. Glycine + Tetrahydrofolate + NAD+ <=> 5,10-Methylenetetrahydrofolate + Ammonia + CO2 + NADH + H+ (R01221, EC 1.4.1.27). Catalysed by glycine cleavage system P protein (glycine dehydrogenase): B11Cv2_008290; dihydrolipoyl dehydrogenase: B11Cv2_007500, B11Cv2_012870; glycine cleavage system T protein (aminomethyltransferase): B11Cv2_008310; glycine cleavage system H protein: B11Cv2_008300.

## Further reactions
2-Oxoglutarate + Thiamin diphosphate => 3-Carboxy-1-hydroxypropyl-ThPP. 2-Oxoglutarate + Thiamin diphosphate <=> 3-Carboxy-1-hydroxypropyl-ThPP + CO2 (R00621, EC 1.2.4.2). Catalysed by 2-oxoglutarate dehydrogenase E1 component: B11Cv2_012890.
3-Carboxy-1-hydroxypropyl-ThPP + Enzyme N6-(lipoyl)lysine <=> [Dihydrolipoyllysine-residue succinyltransferase] S-succinyldihydrolipoyllysine + Thiamin diphosphate (R03316, EC 1.2.4.2). Catalysed by 2-oxoglutarate dehydrogenase E1 component: B11Cv2_012890.
[Dihydrolipoyllysine-residue succinyltransferase] S-glutaryldihydrolipoyllysine => Enzyme N6-(dihydrolipoyl)lysine + Glutaryl-CoA. Glutaryl-CoA + Enzyme N6-(dihydrolipoyl)lysine <=> CoA + [Dihydrolipoyllysine-residue succinyltransferase] S-glutaryldihydrolipoyllysine (R02571, EC 2.3.1.61). Catalysed by 2-oxoglutarate dehydrogenase E2 component (dihydrolipoamide succinyltransferase): B11Cv2_012880.
[Dihydrolipoyllysine-residue succinyltransferase] S-succinyldihydrolipoyllysine => Succinyl-CoA + Enzyme N6-(dihydrolipoyl)lysine. Succinyl-CoA + Enzyme N6-(dihydrolipoyl)lysine <=> CoA + [Dihydrolipoyllysine-residue succinyltransferase] S-succinyldihydrolipoyllysine (R02570, EC 2.3.1.61). Catalysed by 2-oxoglutarate dehydrogenase E2 component (dihydrolipoamide succinyltransferase): B11Cv2_012880.

This pathway is Lipoic acid metabolism - Bartonella sp. 1-1C.
KEGG pathway baro00785
Class: Metabolism > Metabolism of cofactors and vitamins

## Modules complete in this genome
Glycine cleavage system (M00621)
Pyruvate oxidation, pyruvate => acetyl-CoA (M00307)
Lipoic acid biosynthesis, plants and bacteria, octanoyl-ACP => dihydrolipoyl-E2/H (M00881)
